1-deoxy-D-xylulose 5-phosphate biosynthesis in Marinobacterium stanieri

Class: Metabolic intermediate biosynthesis. Proteins placed by automatic annotation (unreviewed entries).

Sub-pathway: 1-deoxy-D-xylulose 5-phosphate from D-glyceraldehyde 3-phosphate and pyruvate
Step 1 of 1: 1-deoxy-D-xylulose-5-phosphate synthase (EC 2.2.1.7). Genes: dxs (SAMN05421647_11030, A0A1N6W8E9)
  D-glyceraldehyde 3-phosphate + pyruvate + H(+) = 1-deoxy-D-xylulose 5-phosphate + CO2 [RHEA:12605]
